UDP-alpha-D-glucuronate biosynthesis in Pigmentiphaga humi

Class: Nucleotide-sugar biosynthesis. Proteins placed by automatic annotation (unreviewed entries).

Sub-pathway: UDP-alpha-D-glucuronate from UDP-alpha-D-glucose
Step 1 of 1: UDP-glucose 6-dehydrogenase (EC 1.1.1.22). Genes: tuaD (PIGHUM_02180, A0A3P4B1F1), ywqF (PIGHUM_03506, A0A3P4B5T4)
  UDP-alpha-D-glucose + 2 NAD(+) + H2O = UDP-alpha-D-glucuronate + 2 NADH + 3 H(+) [RHEA:23596]
